One subsystem of EMBL GEMs Stenotrophomonas daejeonensis JCM 16244, a genome-scale metabolic model of Stenotrophomonas daejeonensis JCM 16244: 14 reactions and 12 genes.
The model file names no subsystems; reactions are grouped by the subsystem or pathway that their identifiers have in BiGG, VMH, KEGG or MetaCyc, so a group may be only a fragment of its pathway.

reaction | equation | compartment | EC | gene rule | PMID
Adenosylhomocysteinase | S-Adenosyl-L-homocysteine + H2O ⇌ Adenosine + L-Homocysteine | cytosol | 3.3.1.1 | WP_057640676.1 | -
Cystathionine beta synthase | L-Homocysteine + L-Serine → L-Cystathionine + H2O | cytosol | 4.2.1.22 | WP_057641582.1 | -
Cystathionine g lyase | L-Cystathionine + H2O → 2-Oxobutanoate + L-Cysteine + Ammonium | cytosol | 4.4.1.1 | WP_057641583.1 | -
O-succinylhomoserine lyase (L-cysteine) | L-Cysteine + O-Succinyl-L-homoserine → L-Cystathionine + H+ + Succinate | cytosol | 2.5.1.48 | WP_057640296.1 | -
Methionine synthase | 5-Methyltetrahydrofolate + L-Homocysteine → H+ + L-Methionine + 5,6,7,8-Tetrahydrofolate | cytosol | 2.1.1.13 | WP_057639675.1 or WP_057640382.1 | -
Methionine adenosyltransferase | ATP + H2O + L-Methionine → S-Adenosyl-L-methionine + Phosphate + Diphosphate | cytosol | 2.5.1.6 | WP_057641126.1 | -
Methionine oxidation (spontaneous) | Hydrogen peroxide + L-Methionine → H2O + L-Methionine Sulfoxide | cytosol | - | none (spontaneous) | -
L-methionine-S-oxide reductase | L-Methionine Sulfoxide + Reduced thioredoxin → H2O + L-Methionine + Oxidized thioredoxin | cytosol | 1.8.4.14 | (WP_057640581.1 and WP_057640852.1) or (WP_057640852.1 and WP_057641494.1) | -
Methionine oxidation 2 (spontaneous) | Hydrogen peroxide + L-Methionine → H2O + L-methionine-R-sulfoxide | cytosol | - | none (spontaneous) | -
L-methionine-R-sulfoxide reductase | L-methionine-R-sulfoxide + Reduced thioredoxin → H2O + L-Methionine + Oxidized thioredoxin | cytosol | 1.8.4.14 | (WP_057640581.1 and WP_057640940.1) or (WP_057640940.1 and WP_057641494.1) | -
METS | 5-Methyltetrahydrofolate + L-Homocysteine → L-Methionine + 5,6,7,8-Tetrahydrofolate | cytosol | 2.1.1.13 | WP_057639675.1 or WP_057640382.1 | -
Homoserine O trans acetylase | Acetyl-CoA + L-Homoserine ⇌ CoA + O Acetyl L homoserine | cytosol | 2.3.1.31 | WP_083490079.1 | -
O acetylhomoserine  thiol  lyase | Hydrogen sulfide + O Acetyl L homoserine → Acetate + H+ + L-Homocysteine | cytosol | 2.5.1.49 | - | -
Homoserine O-succinyltransferase | L-Homoserine + Succinyl-CoA → CoA + O-Succinyl-L-homoserine | cytosol | 2.3.1.46 | - | -

Subsystem: Methionine Metabolism